# PEQU_14328 targets

Organism: Phalaenopsis equestris
Source: PlantRegMap

Genes with the motif in their promoter (569):
PEQU_10987, PEQU_34209, PEQU_04018, PEQU_02012, PEQU_17350, PEQU_11786, PEQU_20044, PEQU_17782, PEQU_19493, PEQU_06811, PEQU_14708, PEQU_15414, PEQU_32091, PEQU_07423, PEQU_20137, PEQU_38968, PEQU_41105, PEQU_07022, PEQU_37503, PEQU_01750, PEQU_34232, PEQU_20407, PEQU_16228, PEQU_30313, PEQU_30404,
PEQU_26417, PEQU_28532, PEQU_35974, PEQU_01468, PEQU_14855, PEQU_14523, PEQU_38537, PEQU_21496, PEQU_09786, PEQU_22589, PEQU_42174, PEQU_20980, PEQU_41396, PEQU_39923, PEQU_13023, PEQU_27270, PEQU_31159, PEQU_07882, PEQU_36370, PEQU_30855, PEQU_02774, PEQU_11753, PEQU_24791, PEQU_09000, PEQU_16368,
PEQU_11397, PEQU_38000, PEQU_17977, PEQU_33576, PEQU_04989, PEQU_10322, PEQU_07583, PEQU_10442, PEQU_20376, PEQU_12809, PEQU_02301, PEQU_09377, PEQU_03557, PEQU_20307, PEQU_24921, PEQU_07673, PEQU_09389, PEQU_13232, PEQU_41793, PEQU_02306, PEQU_03191, PEQU_40018, PEQU_00192, PEQU_35994, PEQU_21207,
PEQU_37373, PEQU_09376, PEQU_02032, PEQU_14527, PEQU_17013, PEQU_35837, PEQU_25762, PEQU_18998, PEQU_33271, PEQU_23687, PEQU_35082, PEQU_11675, PEQU_34018, PEQU_02733, PEQU_13042, PEQU_27755, PEQU_14822, PEQU_14114, PEQU_17141, PEQU_16180, PEQU_40520, PEQU_27838, PEQU_02219, PEQU_03829, PEQU_20927,
PEQU_02207, PEQU_05243, PEQU_12022, PEQU_05371, PEQU_28366, PEQU_08548, PEQU_05458, PEQU_09690, PEQU_04003, PEQU_36057, PEQU_34989, PEQU_30513, PEQU_08244, PEQU_12193, PEQU_02602, PEQU_12387, PEQU_39238, PEQU_15912, PEQU_06241, PEQU_18504, PEQU_38538, PEQU_34609, PEQU_36152, PEQU_11560, PEQU_39421,
PEQU_31990, PEQU_00003, PEQU_40786, PEQU_12826, PEQU_07193, PEQU_10623, PEQU_39828, PEQU_03786, PEQU_19264, PEQU_03850, PEQU_13748, PEQU_06932, PEQU_11318, PEQU_27520, PEQU_39069, PEQU_15211, PEQU_05034, PEQU_11319, PEQU_02355, PEQU_17144, PEQU_20460, PEQU_35907, PEQU_14307, PEQU_10062, PEQU_23811,
PEQU_17211, PEQU_20630, PEQU_21247, PEQU_03585, PEQU_35382, PEQU_07115, PEQU_31525, PEQU_10358, PEQU_09935, PEQU_10636, PEQU_23747, PEQU_24810, PEQU_17321, PEQU_39766, PEQU_04381, PEQU_06817, PEQU_36122, PEQU_35972, PEQU_11108, PEQU_06954, PEQU_34683, PEQU_17166, PEQU_15362, PEQU_31065, PEQU_32775,
PEQU_10137, PEQU_10038, PEQU_04730, PEQU_20459, PEQU_16029, PEQU_26071, PEQU_19841, PEQU_35774, PEQU_20259, PEQU_20274, PEQU_14551, PEQU_09669, PEQU_11766, PEQU_36681, PEQU_03454, PEQU_25235, PEQU_11162, PEQU_35359, PEQU_06595, PEQU_10745, PEQU_08108, PEQU_04357, PEQU_35379, PEQU_03500, PEQU_35243,
PEQU_09577, PEQU_14332, PEQU_10275, PEQU_05783, PEQU_35064, PEQU_18686, PEQU_09774, PEQU_40666, PEQU_00259, PEQU_02633, PEQU_21807, PEQU_22434, PEQU_29754, PEQU_00775, PEQU_33065, PEQU_13643, PEQU_00285, PEQU_27744, PEQU_19497, PEQU_31966, PEQU_13694, PEQU_14762, PEQU_28516, PEQU_10409, PEQU_18567,
PEQU_28196, PEQU_40907, PEQU_41797, PEQU_40056, PEQU_35031, PEQU_13656, PEQU_21236, PEQU_15262, PEQU_14149, PEQU_21106, PEQU_03742, PEQU_08766, PEQU_17210, PEQU_14031, PEQU_03007, PEQU_08288, PEQU_13853, PEQU_41949, PEQU_11530, PEQU_19535, PEQU_02445, PEQU_16200, PEQU_12190, PEQU_10164, PEQU_38686,
PEQU_04485, PEQU_35180, PEQU_24477, PEQU_20868, PEQU_37379, PEQU_35829, PEQU_41630, PEQU_24479, PEQU_19834, PEQU_40554, PEQU_10637, PEQU_32563, PEQU_23752, PEQU_35554, PEQU_28278, PEQU_21281, PEQU_19169, PEQU_13901, PEQU_04152, PEQU_11481, PEQU_22686, PEQU_21827, PEQU_10708, PEQU_04413, PEQU_15885,
PEQU_24742, PEQU_29873, PEQU_42218, PEQU_17619, PEQU_12219, PEQU_11573, PEQU_00740, PEQU_29093, PEQU_23960, PEQU_30677, PEQU_31108, PEQU_05637, PEQU_27146, PEQU_03372, PEQU_12650, PEQU_31423, PEQU_03777, PEQU_09099, PEQU_01757, PEQU_12262, PEQU_20807, PEQU_00272, PEQU_07938, PEQU_27253, PEQU_38315,
PEQU_38012, PEQU_07050, PEQU_08888, PEQU_38637, PEQU_06201, PEQU_11358, PEQU_10347, PEQU_15122, PEQU_18964, PEQU_27040, PEQU_41556, PEQU_05829, PEQU_40949, PEQU_08314, PEQU_19054, PEQU_13935, PEQU_10277, PEQU_38216, PEQU_40662, PEQU_04559, PEQU_13896, PEQU_37875, PEQU_41528, PEQU_33029, PEQU_30027,
PEQU_28875, PEQU_04042, PEQU_06139, PEQU_37823, PEQU_19872, PEQU_17015, PEQU_15933, PEQU_35785, PEQU_38598, PEQU_03596, PEQU_41353, PEQU_09543, PEQU_17574, PEQU_02458, PEQU_25420, PEQU_37229, PEQU_36820, PEQU_00578, PEQU_27878, PEQU_04530, PEQU_21494, PEQU_16628, PEQU_07593, PEQU_20966, PEQU_07939,
PEQU_10579, PEQU_24585, PEQU_38827, PEQU_16668, PEQU_19038, PEQU_27251, PEQU_14036, PEQU_37731, PEQU_16956, PEQU_14567, PEQU_16605, PEQU_06567, PEQU_01954, PEQU_02888, PEQU_15115, PEQU_34410, PEQU_34940, PEQU_26888, PEQU_23101, PEQU_35445, PEQU_41506, PEQU_18974, PEQU_14854, PEQU_41593, PEQU_30512,
PEQU_17917, PEQU_26139, PEQU_16278, PEQU_11371, PEQU_41328, PEQU_03703, PEQU_12593, PEQU_39968, PEQU_06920, PEQU_06867, PEQU_15193, PEQU_06578, PEQU_37740, PEQU_42268, PEQU_09044, PEQU_16953, PEQU_38076, PEQU_18967, PEQU_35221, PEQU_26172, PEQU_00477, PEQU_06710, PEQU_22455, PEQU_26405, PEQU_13030,
PEQU_04417, PEQU_26154, PEQU_14760, PEQU_11590, PEQU_01646, PEQU_13213, PEQU_31441, PEQU_34726, PEQU_37439, PEQU_05863, PEQU_00696, PEQU_17338, PEQU_15987, PEQU_08484, PEQU_06235, PEQU_34058, PEQU_17908, PEQU_27921, PEQU_38705, PEQU_11654, PEQU_01462, PEQU_06694, PEQU_41143, PEQU_24310, PEQU_19190,
PEQU_00220, PEQU_25593, PEQU_10577, PEQU_04743, PEQU_06125, PEQU_05884, PEQU_10591, PEQU_27113, PEQU_04664, PEQU_28367, PEQU_11344, PEQU_15361, PEQU_28371, PEQU_04929, PEQU_39059, PEQU_06509, PEQU_15707, PEQU_03344, PEQU_09664, PEQU_26298, PEQU_09150, PEQU_26649, PEQU_07637, PEQU_07807, PEQU_27954,
PEQU_12045, PEQU_03888, PEQU_08173, PEQU_29260, PEQU_11642, PEQU_01779, PEQU_18182, PEQU_09054, PEQU_17033, PEQU_00783, PEQU_05059, PEQU_00308, PEQU_13641, PEQU_20676, PEQU_01229, PEQU_37468, PEQU_09511, PEQU_20754, PEQU_23672, PEQU_04084, PEQU_03762, PEQU_24746, PEQU_15957, PEQU_32664, PEQU_37429,
PEQU_37844, PEQU_16327, PEQU_30321, PEQU_03478, PEQU_17253, PEQU_00276, PEQU_06464, PEQU_00258, PEQU_05075, PEQU_04376, PEQU_24096, PEQU_28201, PEQU_22690, PEQU_31254, PEQU_27920, PEQU_02304, PEQU_04630, PEQU_37291, PEQU_07378, PEQU_04510, PEQU_20611, PEQU_40423, PEQU_25792, PEQU_08024, PEQU_16229,
PEQU_39368, PEQU_27925, PEQU_33052, PEQU_20965, PEQU_08481, PEQU_27203, PEQU_02348, PEQU_25667, PEQU_04102, PEQU_41735, PEQU_35181, PEQU_00025, PEQU_08583, PEQU_01601, PEQU_25183, PEQU_42037, PEQU_02440, PEQU_15297, PEQU_21433, PEQU_27738, PEQU_18042, PEQU_09112, PEQU_37784, PEQU_04517, PEQU_40592,
PEQU_34378, PEQU_16838, PEQU_27914, PEQU_35075, PEQU_05927, PEQU_34724, PEQU_27867, PEQU_38861, PEQU_06722, PEQU_06017, PEQU_13016, PEQU_11355, PEQU_34827, PEQU_17415, PEQU_09945, PEQU_08367, PEQU_07382, PEQU_00752, PEQU_10852, PEQU_02959, PEQU_20450, PEQU_08316, PEQU_18658, PEQU_15172, PEQU_06471,
PEQU_14866, PEQU_19342, PEQU_04563, PEQU_16332, PEQU_15605, PEQU_13236, PEQU_00697, PEQU_17387, PEQU_06388, PEQU_38111, PEQU_25752, PEQU_06154, PEQU_05786, PEQU_31693, PEQU_03042, PEQU_02637, PEQU_40558, PEQU_18693, PEQU_16395
